Gluconeogenesis in Hanstruepera neustonica

Class: Carbohydrate biosynthesis. Proteins placed by automatic annotation (unreviewed entries).

Member: glucose-6-phosphate isomerase (EC 5.3.1.9). Genes: pgi (C1T31_02220, A0A2K1E3Y2)
  alpha-D-glucose 6-phosphate = beta-D-fructose 6-phosphate [RHEA:11816]
Member: triose-phosphate isomerase (EC 5.3.1.1). Genes: tpiA (C1T31_07750, A0A2K1DZE5)
  D-glyceraldehyde 3-phosphate = dihydroxyacetone phosphate [RHEA:18585]
Member: phosphoenolpyruvate carboxykinase (ATP) (EC 4.1.1.49). Genes: pckA (C1T31_02770, A0A2K1E464)
  oxaloacetate + ATP = phosphoenolpyruvate + ADP + CO2 [RHEA:18617]
